One subsystem of Gut microbiome atlas model msp_1013, a genome-scale metabolic model of unclassified Ruminococcaceae (metagenomic species pangenome msp_1013): 17 reactions.
The model file names no subsystems; reactions are grouped by the subsystem or pathway that their identifiers have in BiGG, VMH, KEGG or MetaCyc, so a group may be only a fragment of its pathway.

- ATP + CoA + Acetate + H+ → PPi + AMP + Acetyl-CoA in the cytosol. Acetate:CoA ligase (AMP-forming) (EC 6.2.1.1), no gene assigned.
- Acetyl-CoA + Dihydrolipoamide ⇌ CoA + S-Acetyldihydrolipoamide in the cytosol. acetyl-CoA:enzyme N6-(dihydrolipoyl)lysine S-acetyltransferase (EC 2.3.1.12), no gene assigned.
- Oxaloacetate + GTP + H+ → CO2 + GDP + Phosphoenolpyruvate in the cytosol. GTP:oxaloacetate carboxy-lyase (transphosphorylating) (EC 4.1.1.32), no gene assigned.
- ADP + Phosphoenolpyruvate → ATP + Pyruvate in the cytosol. ATP:pyruvate O2-phosphotransferase (EC 2.7.1.40), no gene assigned.
- NADH + Pyruvate + H+ → NAD + L-Lactate in the cytosol. (S)-Lactate:NAD+ oxidoreductase (EC 1.1.1.27), no gene assigned.
- CoA + Pyruvate + 2 Oxidizedferredoxin → CO2 + Acetyl-CoA + 2 H+ + 2 Reducedferredoxin in the cytosol. pyruvate:ferredoxin 2-oxidoreductase (CoA-acetylating) (EC 1.2.7.1), no gene assigned.
- 2-Phospho-D-glycerate ⇌ H2O + Phosphoenolpyruvate in the cytosol. 2-Phospho-D-glycerate hydro-lyase (EC 4.2.1.11), no gene assigned.
- Oxaloacetate + H+ + ITP → CO2 + Phosphoenolpyruvate + IDP in the cytosol. ITP:oxaloacetate carboxy-lyase (transphosphorylating) (EC 4.1.1.32), no gene assigned.
- NAD + Ethanol ⇌ NADH + H+ + Acetaldehyde in the cytosol. Ethanol:NAD+ oxidoreductase (EC 1.1.1.1, 1.1.1.71), no gene assigned.
- Glucose-1-phosphate ⇌ D-glucose-6-phosphate in the cytosol. alpha-D-Glucose 1-phosphate 1,6-phosphomutase (EC 5.4.2.2, 5.4.2.5), no gene assigned.
- D-glucose-6-phosphate ⇌ beta-D-Glucose 6-phosphate in the cytosol. alpha-D-Glucose 6-phosphate ketol-isomerase (EC 5.1.3.15, 5.3.1.9), no gene assigned.
- beta-D-Glucose 6-phosphate ⇌ D-fructose-6-phosphate in the cytosol. beta-D-Glucose 6-phosphate ketol-isomerase (EC 5.3.1.9), no gene assigned.
- NAD + Phosphate + Glyceraldehyde3-phosphate ⇌ NADH + 1,3-Bisphospho-D-glycerate in the cytosol. D-Glyceraldehyde-3-phosphate:NAD+ oxidoreductase(phosphorylating) (EC 1.2.1.12, 1.2.1.13, 1.2.1.59), no gene assigned.
- ADP + 1,3-Bisphospho-D-glycerate → ATP + H+ + 3-Phosphoglycerate in the cytosol. ATP:3-phospho-D-glycerate 1-phosphotransferase (EC 2.7.2.3), no gene assigned.
- 2-Phospho-D-glycerate ⇌ 3-Phosphoglycerate in the cytosol. 2-Phospho-D-glycerate 2,3-phosphomutase (EC 5.4.2.1, 5.4.2.4), no gene assigned.
- D-Glucose ⇌ beta-D-Glucose in the cytosol. alpha-D-Glucose 1-epimerase (EC 5.1.3.3), no gene assigned.
- ATP + beta-D-Glucose → ADP + beta-D-Glucose 6-phosphate in the cytosol. ATP:D-glucose 6-phosphotransferase (EC 2.7.1.1, 2.7.1.2), no gene assigned.

Subsystem: Glycolysis / Gluconeogenesis